Transport in Paraburkholderia sacchari LMG 19450
Subsystem of EMBL GEMs Paraburkholderia sacchari LMG 19450, a genome-scale metabolic model of Paraburkholderia sacchari LMG 19450. It holds 85 reactions and 111 genes.
The model file names no subsystems; reactions are grouped by the subsystem or pathway that their identifiers have in BiGG, VMH, KEGG or MetaCyc, so a group may be only a fragment of its pathway.

1. 5 Methylthio D ribose transport inout via proton symport
   5-Methylthio-D-ribose [extracellular space] + H+ [extracellular space] ⇌ 5-Methylthio-D-ribose [cytosol] + H+ [cytosol]

2. Adenosine transport in via proton symport
   Adenosine [extracellular space] + H+ [extracellular space] → Adenosine [cytosol] + H+ [cytosol]
   Genes: WP_052147957.1

3. L-alanine transport via ABC system
   ATP [cytosol] + H2O [cytosol] + L-Alanine [extracellular space] → ADP [cytosol] + L-Alanine [cytosol] + H+ [cytosol] + Phosphate [cytosol]
   Genes: WP_035521221.1 and WP_035521223.1 and WP_035521225.1 and WP_035521227.1 and WP_035523508.1

4. L-arabinose transport via ABC system, EC 3.6.3.17
   ATP [cytosol] + H2O [cytosol] + L-Arabinose [extracellular space] → ADP [cytosol] + L-Arabinose [cytosol] + H+ [cytosol] + Phosphate [cytosol]
   Genes: WP_035534118.1 and WP_035534119.1 and WP_035534120.1

5. L-arabinose transport via proton symport
   L-Arabinose [extracellular space] + H+ [extracellular space] ⇌ L-Arabinose [cytosol] + H+ [cytosol]
   Genes: WP_035533730.1

6. L-aspartate transport via ABC system, EC 3.6.3.21
   ATP [cytosol] + H2O [cytosol] + L-Aspartate [extracellular space] → ADP [cytosol] + L-Aspartate [cytosol] + H+ [cytosol] + Phosphate [cytosol]
   Genes: WP_035526956.1 and WP_035526959.1 and WP_035526962.1 and WP_035526963.1

7. Beta Alanine transport in via proton symport
   Beta-Alanine [extracellular space] + H+ [extracellular space] → Beta-Alanine [cytosol] + H+ [cytosol]
   Genes: WP_084225619.1

8. Butanesulfonate transport via ABC system
   ATP [cytosol] + H2O [cytosol] + Butanesulfonate [extracellular space] → ADP [cytosol] + H+ [cytosol] + Phosphate [cytosol] + Butanesulfonate [cytosol]
   Genes: WP_035528911.1 and WP_035528914.1 and WP_035530434.1

9. Cadmium transport out via ABC system, EC 3.6.3.46
   ATP [cytosol] + Cadmium [cytosol] + H2O [cytosol] → ADP [cytosol] + H+ [cytosol] + Phosphate [cytosol] + Cadmium [extracellular space]
   Genes: WP_035529804.1

10. Cadminum transport out via antiport
   Cadmium [cytosol] + H+ [extracellular space] + Potassium [extracellular space] → H+ [cytosol] + Potassium [cytosol] + Cadmium [extracellular space]
   Genes: WP_035522433.1

11. Cobalt (Co+2) transport via diffusion (extracellular to cytoplasm)
   Co2+ [cytosol] ⇌ Co2+ [extracellular space]
   Genes: WP_035532641.1

12. L-carnitine transport via ABC system
   ATP [cytosol] + H2O [cytosol] + L-Carnitine [extracellular space] → ADP [cytosol] + L-Carnitine [cytosol] + H+ [cytosol] + Phosphate [cytosol]

13. Chromate transport out via proton antiport
   H+ [extracellular space] + Chromate [cytosol] → H+ [cytosol] + Chromate [extracellular space]
   Genes: WP_035531360.1

14. Cytosine transport in via proton symport
   Cytosine [extracellular space] + H+ [extracellular space] → Cytosine [cytosol] + H+ [cytosol]
   Genes: WP_035522306.1 or WP_052147957.1

15. Diacetyl transport out via proton antiport
   H+ [extracellular space] + Diacetyl [cytosol] → H+ [cytosol] + Diacetyl [extracellular space]

16. 1-deoxy-d-xyluose transport
   1-deoxy-D-xylulose [extracellular space] ⇌ 1-deoxy-D-xylulose [periplasm]

17. Ethanolamine transport inout via proton symport
   Ethanolamine [extracellular space] + H+ [extracellular space] → Ethanolamine [cytosol] + H+ [cytosol]
   Genes: WP_035525504.1

18. Ethanesulfonate transport via ABC system
   ATP [cytosol] + H2O [cytosol] + Ethanesulfonate [extracellular space] → ADP [cytosol] + H+ [cytosol] + Phosphate [cytosol] + Ethanesulfonate [cytosol]
   Genes: WP_035528911.1 and WP_035528914.1 and WP_035530434.1

19. D-fructose transport via PEP:Pyr PTS
   Phosphoenolpyruvate [cytosol] + D-Fructose [extracellular space] → D-Fructose 1-phosphate [cytosol] + Pyruvate [cytosol]
   Genes: WP_084225206.1 or (WP_035523707.1 and WP_035524074.1 and WP_084225206.1)

20. D-fructose transport in via proton symport (periplasm)
   D-Fructose [periplasm] + H+ [periplasm] → D-Fructose [cytosol] + H+ [cytosol]
   Genes: WP_052147938.1

21. D-galactonate transport via proton symport, reversible
   D-Galactonate [extracellular space] + H+ [extracellular space] ⇌ D-Galactonate [cytosol] + H+ [cytosol]
   Genes: WP_035528881.1 or WP_035529560.1

22. Galactarate transport in via proton symport
   H+ [extracellular space] + D Galactarate [extracellular space] → H+ [cytosol] + D Galactarate [cytosol]
   Genes: WP_035529782.1

23. D galactose transport in via proton symport
   D-Galactose [extracellular space] + H+ [extracellular space] → D-Galactose [cytosol] + H+ [cytosol]
   Genes: WP_035529931.1 or WP_035533730.1

24. D-galacturonate transport via proton symport, reversible
   D-Galacturonate [extracellular space] + H+ [extracellular space] ⇌ D-Galacturonate [cytosol] + H+ [cytosol]
   Genes: WP_035528881.1 or WP_084225026.1

25. D-glucose transport via ABC system, EC 3.6.3.17
   ATP [cytosol] + H2O [cytosol] + D-Glucose [extracellular space] → ADP [cytosol] + D-Glucose [cytosol] + H+ [cytosol] + Phosphate [cytosol]
   Genes: WP_035521570.1 and WP_035521571.1 and WP_035521573.1

26. D-glucuronate transport via proton symport, reversible
   D-Glucuronate [extracellular space] + H+ [extracellular space] ⇌ D-Glucuronate [cytosol] + H+ [cytosol]
   Genes: WP_035528881.1 or WP_084225026.1

27. L-glutamine transport via ABC system, EC 3.6.3.21
   ATP [cytosol] + H2O [cytosol] + L-Glutamine [extracellular space] → ADP [cytosol] + L-Glutamine [cytosol] + H+ [cytosol] + Phosphate [cytosol]
   Genes: (WP_035524724.1 and WP_035529358.1 and WP_035529584.1) or (WP_035525250.1 and WP_035525253.1 and WP_035525256.1) or (WP_035531414.1 and WP_035531416.1 and WP_052148385.1 and WP_052148386.1)

28. L-glutamate transport via ABC system, EC 3.6.3.21
   ATP [cytosol] + H2O [cytosol] + L-Glutamate [extracellular space] → ADP [cytosol] + L-Glutamate [cytosol] + H+ [cytosol] + Phosphate [cytosol]
   Genes: (WP_035528619.1 and WP_035528621.1) or (WP_035526956.1 and WP_035526959.1 and WP_035526962.1 and WP_035526963.1)

29. Glycine betaine transport via ABC system
   ATP [cytosol] + H2O [cytosol] + Glycine betaine [extracellular space] → ADP [cytosol] + Glycine betaine [cytosol] + H+ [cytosol] + Phosphate [cytosol]
   Genes: WP_035531658.1 and WP_035534824.1 and WP_035534867.1

30. Glycine betaine transport via proton symport, reversible
   Glycine betaine [extracellular space] + H+ [extracellular space] ⇌ Glycine betaine [cytosol] + H+ [cytosol]
   Genes: WP_035529483.1

31. Sn-Glycerol 3-phosphate transport via ABC system, EC 3.6.3.20
   ATP [cytosol] + H2O [cytosol] + Glycerol 3-phosphate [extracellular space] → ADP [cytosol] + Glycerol 3-phosphate [cytosol] + H+ [cytosol] + Phosphate [cytosol]
   Genes: WP_035525222.1 and WP_035525225.1 and WP_035525228.1 and WP_052147962.1

32. Glycerol transport via uniport (facilitated diffusion)
   Glycerol [extracellular space] → Glycerol [cytosol]
   Genes: WP_035528416.1

33. Hexadecanoate transport via proton symport
   H+ [periplasm] + Hexadecanoate (n-C16:0) [periplasm] → H+ [cytosol] + Hexadecanoate (n-C16:0) [cytosol]
   Genes: WP_035534712.1

34. Hexanesulfonate transport via ABC system
   ATP [cytosol] + H2O [cytosol] + Hexanesulfonate [extracellular space] → ADP [cytosol] + H+ [cytosol] + Phosphate [cytosol] + Hexanesulfonate [cytosol]
   Genes: WP_035528911.1 and WP_035528914.1 and WP_035530434.1

35. Mercury transport
   Hg2+ [extracellular space] ⇌ Hg2+ [cytosol]
   Genes: WP_035522796.1

36. L-histidine transport via ABC system, EC 3.6.3.21
   ATP [cytosol] + H2O [cytosol] + L-Histidine [extracellular space] → ADP [cytosol] + H+ [cytosol] + L-Histidine [cytosol] + Phosphate [cytosol]
   Genes: WP_035527341.1 and WP_035527343.1 and WP_035531410.1 and WP_035534491.1

37. L histidine reversible transport via proton symport
   H+ [extracellular space] + L-Histidine [extracellular space] ⇌ H+ [cytosol] + L-Histidine [cytosol]
   Genes: WP_035524617.1 or WP_052148433.1

38. Ydroxyphenylacetate transport in via proton symporter
   H+ [extracellular space] + 4-Hydroxyphenylacetate [extracellular space] ⇌ H+ [cytosol] + 4-Hydroxyphenylacetate [cytosol]
   Genes: WP_035528592.1

39. L-isoleucine transport via ABC system
   ATP [cytosol] + H2O [cytosol] + L-Isoleucine [extracellular space] → ADP [cytosol] + H+ [cytosol] + L-Isoleucine [cytosol] + Phosphate [cytosol]
   Genes: WP_035521221.1 and WP_035521223.1 and WP_035521225.1 and WP_035521227.1 and WP_035523508.1

40. Inosine transport in via proton symport
   H+ [extracellular space] + Inosine [extracellular space] → H+ [cytosol] + Inosine [cytosol]
   Genes: WP_052147957.1

41. Inositol transport in via proton symport
   H+ [extracellular space] + Myo-Inositol [extracellular space] ⇌ H+ [cytosol] + Myo-Inositol [cytosol]
   Genes: WP_035529931.1

42. Isethionate transport via ABC system
   ATP [cytosol] + H2O [cytosol] + Isethionate [extracellular space] → ADP [cytosol] + H+ [cytosol] + Phosphate [cytosol] + Isethionate [cytosol]
   Genes: WP_035528911.1 and WP_035528914.1 and WP_035530434.1

43. Potassium ABC transporter, EC 3.6.3.12
   ATP [cytosol] + H2O [cytosol] + Potassium [extracellular space] → ADP [cytosol] + H+ [cytosol] + Potassium [cytosol] + Phosphate [cytosol]
   Genes: WP_035527154.1 and WP_035527159.1 and WP_084225455.1

44. L-leucine transport via ABC system
   ATP [cytosol] + H2O [cytosol] + L-Leucine [extracellular space] → ADP [cytosol] + H+ [cytosol] + L-Leucine [cytosol] + Phosphate [cytosol]
   Genes: WP_035521221.1 and WP_035521223.1 and WP_035521225.1 and WP_035521227.1 and WP_035523508.1

45. L lysine transport out via proton antiport reversible
   L-Lysine [cytosol] + H+ [extracellular space] → H+ [cytosol] + L-Lysine [extracellular space]
   Genes: WP_035534762.1

46. Maltose transport via ABC system, EC 3.6.3.19
   ATP [cytosol] + H2O [cytosol] + Maltose [extracellular space] → ADP [cytosol] + H+ [cytosol] + Maltose [cytosol] + Phosphate [cytosol]
   Genes: WP_035521570.1 and WP_035521571.1 and WP_035521573.1

47. MALTHPabc
   ATP [cytosol] + H2O [cytosol] + Maltoheptaose [extracellular space] → ADP [cytosol] + H+ [cytosol] + Maltoheptaose [cytosol] + Phosphate [cytosol]
   Genes: WP_035521570.1 and WP_035521571.1 and WP_035521573.1

48. Melibiose transport via ABC system (import)
   ATP [cytosol] + H2O [cytosol] + Melibiose [extracellular space] → ADP [cytosol] + H+ [cytosol] + Melibiose [cytosol] + Phosphate [cytosol]

49. L-methionine transport via ABC system
   ATP [cytosol] + H2O [cytosol] + L-Methionine [extracellular space] → ADP [cytosol] + H+ [cytosol] + L-Methionine [cytosol] + Phosphate [cytosol]
   Genes: WP_035522501.1 and WP_035522502.1 and WP_035522505.1

50. Magnesium transport in/out via permease (no H+)
   Magnesium [extracellular space] → Magnesium [cytosol]
   Genes: WP_035532641.1

51. Manganese transport in via proton symport
   H+ [extracellular space] + Mn2+ [extracellular space] → H+ [cytosol] + Mn2+ [cytosol]
   Genes: WP_035521335.1 or WP_035527868.1 or WP_052147790.1

52. Methanesulfonate transport via ABC system
   ATP [cytosol] + H2O [cytosol] + Methanesulfonate [extracellular space] → ADP [cytosol] + H+ [cytosol] + Methanesulfonate [cytosol] + Phosphate [cytosol]
   Genes: WP_035528911.1 and WP_035528914.1 and WP_035530434.1

53. Nickel transport via ABC system, EC 3.6.3.24
   ATP [cytosol] + H2O [cytosol] + Nickel [extracellular space] → ADP [cytosol] + H+ [cytosol] + Nickel [cytosol] + Phosphate [cytosol]
   Genes: WP_052147817.1 or (WP_035524039.1 and WP_052147817.1)

54. Nitrite transport in via proton symport, reversible
   H+ [extracellular space] + Nitrite [extracellular space] ⇌ H+ [cytosol] + Nitrite [cytosol]
   Genes: WP_035524646.1

55. Nitrate transport in via proton symport
   H+ [extracellular space] + Nitrate [extracellular space] → H+ [cytosol] + Nitrate [cytosol]
   Genes: WP_035528673.1

56. O-antigen unit (O5) translocase
   H+ [periplasm] + Undecaprenyl diphosphate galactose-rhamnose-mannose-abequose-acetyl [cytosol] → H+ [cytosol] + Undecaprenyl diphosphate galactose-rhamnose-mannose-abequose-acetyl [periplasm]

57. O-antigen unit (O5) translocase
   Undecaprenyl diphosphate galactose-rhamnose-mannose-abequose-acetyl [periplasm] → Undecaprenyl diphosphate galactose-rhamnose-mannose-abequose-acetyl [extracellular space]

58. Octadecanoate transport via proton symport
   H+ [periplasm] + Octadecanoate (n-C18:0) [periplasm] → H+ [cytosol] + Octadecanoate (n-C18:0) [cytosol]
   Genes: WP_052148391.1

59. Octadecenoate transport via proton symport
   H+ [periplasm] + Octadecenoate (n-C18:1) [periplasm] → H+ [cytosol] + Octadecenoate (n-C18:1) [cytosol]
   Genes: WP_052148391.1

60. L phenylalanine reversible transport via proton symport
   H+ [extracellular space] + L-Phenylalanine [extracellular space] ⇌ H+ [cytosol] + L-Phenylalanine [cytosol]
   Genes: WP_052148433.1

61. Phosphate transport via ABC system, EC 3.6.3.27
   ATP [cytosol] + H2O [cytosol] + Phosphate [extracellular space] → ADP [cytosol] + H+ [cytosol] + 2 Phosphate [cytosol]
   Genes: WP_035522762.1 and WP_035522765.1 and WP_035522768.1 and WP_035522771.1

62. L-proline transport via ABC system
   ATP [cytosol] + H2O [cytosol] + L-Proline [extracellular space] → ADP [cytosol] + H+ [cytosol] + Phosphate [cytosol] + L-Proline [cytosol]
   Genes: WP_035531658.1 and WP_035534824.1 and WP_035534867.1

63. Putrescine transport via ABC system, EC 3.6.3.31
   ATP [cytosol] + H2O [cytosol] + Putrescine [extracellular space] → ADP [cytosol] + H+ [cytosol] + Phosphate [cytosol] + Putrescine [cytosol]
   Genes: WP_035528097.1 and WP_035532584.1 and WP_035532682.1 and WP_052148122.1

64. Agmatine/putrescine antiporter (periplasm)
   Putrescine [cytosol] + Agmatine [periplasm] ⇌ Agmatine [cytosol] + Putrescine [periplasm]
   Genes: WP_052148433.1 or WP_084225138.1

65. D-ribose transport via ABC system, EC 3.6.3.17
   ATP [cytosol] + H2O [cytosol] + D-Ribose [extracellular space] → ADP [cytosol] + H+ [cytosol] + Phosphate [cytosol] + D-Ribose [cytosol]
   Genes: (WP_035521570.1 and WP_035521571.1 and WP_035521573.1) or (WP_035524215.1 and WP_035524218.1 and WP_035524929.1 and WP_052147906.1)

66. SKMt2
   H+ [extracellular space] + Shikimate [extracellular space] ⇌ H+ [cytosol] + Shikimate [cytosol]
   Genes: WP_035522329.1

67. Sulfate transport in via proton symport
   H+ [extracellular space] + Sulfate [extracellular space] → H+ [cytosol] + Sulfate [cytosol]
   Genes: WP_035526587.1

68. Sulfur diffusion
   Sulfur [extracellular space] ⇌ Sulfur [cytosol]
   Genes: none (spontaneous)

69. Sulfoacetate transport via ABC system
   ATP [cytosol] + H2O [cytosol] + Sulfoacetate [extracellular space] → ADP [cytosol] + H+ [cytosol] + Phosphate [cytosol] + Sulfoacetate [cytosol]
   Genes: WP_035528911.1 and WP_035528914.1 and WP_035530434.1

70. Sulfate transport via ABC system, EC 3.6.3.25
   ATP [cytosol] + H2O [cytosol] + Sulfate [extracellular space] → ADP [cytosol] + H+ [cytosol] + Phosphate [cytosol] + Sulfate [cytosol]
   Genes: WP_052147725.1

71. Tartrate/succinate antiporter
   Succinate [cytosol] + L-tartrate [extracellular space] ⇌ L-tartrate [cytosol] + Succinate [extracellular space]
   Genes: WP_035524190.1

72. Taurine transport via ABC system, EC 3.6.3.36
   ATP [cytosol] + H2O [cytosol] + Taurine [extracellular space] → ADP [cytosol] + H+ [cytosol] + Phosphate [cytosol] + Taurine [cytosol]
   Genes: WP_035528911.1 and WP_035528914.1 and WP_035530434.1

73. Trehalose  transport via ABC system
   ATP [cytosol] + H2O [cytosol] + Trehalose [extracellular space] → ADP [cytosol] + H+ [cytosol] + Phosphate [cytosol] + Trehalose [cytosol]
   Genes: WP_035521570.1 and WP_035521571.1 and WP_035521573.1

74. L tryptophan reversible transport via proton symport
   H+ [extracellular space] + L-Tryptophan [extracellular space] ⇌ H+ [cytosol] + L-Tryptophan [cytosol]
   Genes: WP_052148433.1

75. Thiosulfate transport via ABC system, EC 3.6.3.25
   ATP [cytosol] + H2O [cytosol] + Thiosulfate [extracellular space] → ADP [cytosol] + H+ [cytosol] + Phosphate [cytosol] + Thiosulfate [cytosol]
   Genes: WP_052147725.1

76. L tyrosine reversible transport via proton symport
   H+ [extracellular space] + L-Tyrosine [extracellular space] ⇌ H+ [cytosol] + L-Tyrosine [cytosol]
   Genes: WP_052148433.1

77. Uracil transport in via proton symport
   H+ [extracellular space] + Uracil [extracellular space] → H+ [cytosol] + Uracil [cytosol]
   Genes: WP_035523572.1 or WP_052147967.1

78. Urate permease
   H+ [extracellular space] + Urate [extracellular space] ⇌ H+ [cytosol] + Urate [cytosol]
   Genes: WP_052148145.1 or WP_052148288.1

79. L-valine transport via ABC system
   ATP [cytosol] + H2O [cytosol] + L-Valine [extracellular space] → ADP [cytosol] + H+ [cytosol] + Phosphate [cytosol] + L-Valine [cytosol]
   Genes: WP_035521221.1 and WP_035521223.1 and WP_035521225.1 and WP_035521227.1 and WP_035523508.1

80. Xanthine transport in via proton symport
   H+ [extracellular space] + Xanthine [extracellular space] → H+ [cytosol] + Xanthine [cytosol]
   Genes: WP_035524678.1 or WP_052148145.1 or WP_052148288.1

81. D-xylose transport via ABC system
   ATP [cytosol] + H2O [cytosol] + D-Xylose [extracellular space] → ADP [cytosol] + H+ [cytosol] + Phosphate [cytosol] + D-Xylose [cytosol]
   Genes: (WP_035521136.1 and WP_035521138.1 and WP_035521140.1) or (WP_035521570.1 and WP_035521571.1 and WP_035521573.1) or (WP_035524209.1 and WP_035529920.1 and WP_035533347.1)

82. D-xylose transport in via proton symport
   H+ [extracellular space] + D-Xylose [extracellular space] → H+ [cytosol] + D-Xylose [cytosol]
   Genes: WP_035529931.1 or WP_035533730.1

83. Zinc transport out via antiport
   Zinc [cytosol] + H+ [extracellular space] + Potassium [extracellular space] → H+ [cytosol] + Potassium [cytosol] + Zinc [extracellular space]
   Genes: WP_035522433.1

84. Copper transport via ABC system, EC 3.6.3.4
   ATP [cytosol] + H2O [cytosol] + Cu2+ [extracellular space] → ADP [cytosol] + Cu2+ [cytosol] + H+ [cytosol] + Phosphate [cytosol]
   Genes: WP_035529804.1

85. Copper export via ATPase, EC 3.6.3.4
   ATP [cytosol] + Cu2+ [cytosol] + H2O [cytosol] → ADP [cytosol] + H+ [cytosol] + Phosphate [cytosol] + Cu2+ [extracellular space]
   Genes: WP_035528651.1 or WP_035529804.1 or WP_035530320.1